RNA processing > pre-mRNA splicing > spliceosome-associated non-snRNP MOS4-associated complex (MAC) > recruitment to spliceosome
Punica granatum, MapMan bin assignment (PLAZA 5.0)

Identifier: 16.2.5.3
Parent bin: RNA processing > pre-mRNA splicing > spliceosome-associated non-snRNP MOS4-associated complex (MAC)
Child terms with annotated genes: RNA processing > pre-mRNA splicing > spliceosome-associated non-snRNP MOS4-associated complex (MAC) > recruitment to spliceosome > arginine methyltransferase (PRMT5/CAU1) (1)

RNA processing > pre-mRNA splicing > spliceosome-associated non-snRNP MOS4-associated complex (MAC) > recruitment to spliceosome > arginine methyltransferase (PRMT5/CAU1) (1):
PGR044G2633
